Selenocompound metabolism in Fusobacterium hwasookii ChDC F206
Subsystem of 1307443.5 (emmamglass/Bacterial_Pathogens_GENRE_Database), a genome-scale metabolic model of Fusobacterium hwasookii ChDC F206. It holds 8 reactions and 19 genes.
The model file names no subsystems; reactions are grouped by the subsystem or pathway that their identifiers have in BiGG, VMH, KEGG or MetaCyc, so a group may be only a fragment of its pathway.
Gene identifiers with a prefix, such as fhw:RN87_08630, appear to be sequence matches in KEGG and can belong to other species.

1. Hydrogen selenide:NADP+ oxidoreductase, EC 1.8.1.-, 1.8.1.9
   Selenite + 3 NADPH + 4 H+ ⇌ Selenide + 3 H2O + 3 NADP  (cytosol)
   Genes: fhw:RN87_08630 or tsm:ASU32_13775 or elm:ELI_0642 or fhw:RN87_01410

2. methaneselenol:NADP+ oxidoreductase, EC 1.8.1.9
   Methylselenic acid + 2 NADPH + 3 H+ ⇌ Methaneselenol + 2 H2O + 2 NADP  (cytosol)
   Genes: fhw:RN87_08630 or tsm:ASU32_13775 or elm:ELI_0642 or fhw:RN87_01410

3. Selenomethionine methanethiol-lyase (deaminating), EC 4.4.1.1, 4.4.1.11
   Selenomethionine + H2O ⇌ Methaneselenol + NH3 + 2-Oxobutyrate  (cytosol)
   Genes: cbi:CLJ_B0032 or fhw:RN87_04690

4. O-phosphorylhomoserine phosphate-lyase (adding selenocysteine), EC 2.5.1.48
   Selenocysteine + O-Phosphorylhomoserine ⇌ Selenocystathionine + Phosphate  (cytosol)
   Genes: fhw:RN87_10765

5. Selenocystathionine L-homocysteine-lyase (deaminating), EC 4.4.1.8
   H2O + Selenocystathionine ⇌ NH3 + Pyruvate + Selenohomocysteine  (cytosol)
   Genes: fhw:RN87_09085 or fhw:RN87_09120 or fnc:HMPREF0946_00231

6. 5-methyltetrahydropteroyltri-L-glutamate:L-selenohomocysteine Se-methyltransferase, EC 2.1.1.13, 2.1.1.14
   5-Methyltetrahydropteroyltri-L-glutamate + Selenohomocysteine ⇌ Tetrahydropteroyltri-L-glutamate + Selenomethionine  (cytosol)
   Genes: fhw:RN87_11385 or daa:AKL17_2636

7. Selenomethionine:tRNAMet ligase (AMP-forming), EC 6.1.1.10
   ATP + 2 H+ + Selenomethionine + tRNA(Met) ⇌ Selenomethionyl-tRNA(Met) + PPi + AMP  (cytosol)
   Genes: fhw:RN87_09660

8. ATP:selenate adenylyltransferase, EC 2.7.7.4
   Selenate + ATP ⇌ Adenylylselenate + PPi  (cytosol)
   Genes: asol:BEN76_08350 or ate:Athe_1194 or alus:STSP2_00020 or brk:CWS35_01960 or azm:DM194_02820 or nmv:NITMOv2_0338

Genes: fhw:RN87_08630, tsm:ASU32_13775, elm:ELI_0642, fhw:RN87_01410, fhw:RN87_10765, fhw:RN87_11385, daa:AKL17_2636, cbi:CLJ_B0032, fhw:RN87_04690, asol:BEN76_08350, ate:Athe_1194, alus:STSP2_00020, brk:CWS35_01960, azm:DM194_02820, nmv:NITMOv2_0338, fhw:RN87_09085, fhw:RN87_09120, fnc:HMPREF0946_00231, fhw:RN87_09660